Organism: Glareola pratincola. Proteins placed by automatic annotation (unreviewed entries).

Sub-pathway: (R)-noradrenaline from dopamine
Step 1 of 1: dopamine beta-monooxygenase (EC 1.14.17.1). Genes: Dbh (GLAPRA_R09868, A0A7L4MFX7)
  dopamine + 2 L-ascorbate + O2 = (R)-noradrenaline + 2 monodehydro-L-ascorbate radical + H2O [RHEA:19117]

Pathway: (R)-noradrenaline biosynthesis (catecholamine biosynthesis) in Glareola pratincola.
